Organism: Vibrio comitans NBRC 102076. Proteins placed by automatic annotation (unreviewed entries).

Sub-pathway: 2-amino-4-hydroxy-6-hydroxymethyl-7,8-dihydropteridine diphosphate from 7,8-dihydroneopterin triphosphate
Step 3 of 4: dihydroneopterin aldolase (EC 4.1.2.25); 7,8-dihydroneopterin epimerase (EC 5.1.99.8). Genes: VCO01S_15580 (A0A4Y3IML4)
  7,8-dihydroneopterin = 6-hydroxymethyl-7,8-dihydropterin + glycolaldehyde [RHEA:10540]
  7,8-dihydroneopterin = 7,8-dihydromonapterin [RHEA:45328]

Sub-pathway: 7,8-dihydrofolate from 2-amino-4-hydroxy-6-hydroxymethyl-7,8-dihydropteridine diphosphate and 4-aminobenzoate
Step 1 of 2: dihydropteroate synthase (EC 2.5.1.15). Genes: VCO01S_08690 (A0A4Y3IJX8)
  (7,8-dihydropterin-6-yl)methyl diphosphate + 4-aminobenzoate = 7,8-dihydropteroate + diphosphate [RHEA:19949]
Step 2 of 2: tetrahydrofolate synthase (EC 6.3.2.17); dihydrofolate synthase (EC 6.3.2.12). Genes: VCO01S_30000 (A0A4Y3IRI9)
  (6S)-5,6,7,8-tetrahydrofolyl-(gamma-L-Glu)(n) + L-glutamate + ATP = (6S)-5,6,7,8-tetrahydrofolyl-(gamma-L-Glu)(n+1) + ADP + phosphate + H(+) [RHEA:10580]
  7,8-dihydropteroate + L-glutamate + ATP = 7,8-dihydrofolate + ADP + phosphate + H(+) [RHEA:23584]
  10-formyltetrahydrofolyl-(gamma-L-Glu)(n) + L-glutamate + ATP = 10-formyltetrahydrofolyl-(gamma-L-Glu)(n+1) + ADP + phosphate + H(+) [RHEA:51904]
  (6R)-5,10-methylenetetrahydrofolyl-(gamma-L-Glu)(n) + L-glutamate + ATP = (6R)-5,10-methylenetetrahydrofolyl-(gamma-L-Glu)(n+1) + ADP + phosphate + H(+) [RHEA:51912]

Sub-pathway: 5,6,7,8-tetrahydrofolate from 7,8-dihydrofolate
Step 1 of 1: dihydrofolate reductase (EC 1.5.1.3). Genes: folA (VCO01S_16250, A0A4Y3IMY1)
  (6S)-5,6,7,8-tetrahydrofolate + NADP(+) = 7,8-dihydrofolate + NADPH + H(+) [RHEA:15009]

Not placed at a step:
Other members. Genes: VCO01S_09100 (A0A4Y3IK44), VCO01S_15570 (A0A4Y3INF3)

Pathway: tetrahydrofolate biosynthesis (cofactor biosynthesis) in Vibrio comitans NBRC 102076.
